Organism: Lentinus brumalis. Proteins placed by automatic annotation (unreviewed entries).

Sub-pathway: N-acetyl-alpha-D-glucosamine 1-phosphate from alpha-D-glucosamine 6-phosphate (route I)
Step 1 of 2: glucosamine-phosphate N-acetyltransferase (EC 2.3.1.4). Genes: OH76DRAFT_1452992 (A0A371DPP5)
  D-glucosamine 6-phosphate + acetyl-CoA = N-acetyl-D-glucosamine 6-phosphate + CoA + H(+) [RHEA:10292]
Step 2 of 2: phosphoacetylglucosamine mutase (EC 5.4.2.3). Genes: OH76DRAFT_1396121 (A0A371DTG1)
  N-acetyl-alpha-D-glucosamine 1-phosphate = N-acetyl-D-glucosamine 6-phosphate [RHEA:23804]

Sub-pathway: alpha-D-glucosamine 6-phosphate from D-fructose 6-phosphate
Step 1 of 1: glutamine--fructose-6-phosphate transaminase (isomerizing) (EC 2.6.1.16). Genes: OH76DRAFT_1486506 (A0A371CY22)
  D-fructose 6-phosphate + L-glutamine = D-glucosamine 6-phosphate + L-glutamate [RHEA:13237]

Not placed at a step:
Other members. Genes: OH76DRAFT_1415932 (A0A371DMY7)

Pathway: UDP-N-acetyl-alpha-D-glucosamine biosynthesis (nucleotide-sugar biosynthesis) in Lentinus brumalis.
